Organism: Prunus persica
Source: PlantRegMap
Method: promoter scan with the factor's binding motif, no further support

Genes with the motif in their promoter (296):
Prupe.1G001100 Prupe.1G037600 Prupe.1G039600 Prupe.1G064500 Prupe.1G067600 Prupe.1G082200 Prupe.1G087000 Prupe.1G091800 Prupe.1G108700 Prupe.1G120100 Prupe.1G124300 Prupe.1G125200 Prupe.1G153800 Prupe.1G165800 Prupe.1G178500 Prupe.1G183700 Prupe.1G186000 Prupe.1G191400 Prupe.1G204500 Prupe.1G205800 Prupe.1G224200 Prupe.1G243800 Prupe.1G256800 Prupe.1G257100 Prupe.1G259700
Prupe.1G272700 Prupe.1G272800 Prupe.1G274500 Prupe.1G286900 Prupe.1G287400 Prupe.1G304000 Prupe.1G313400 Prupe.1G336600 Prupe.1G350000 Prupe.1G352000 Prupe.1G356400 Prupe.1G361800 Prupe.1G372800 Prupe.1G380700 Prupe.1G389300 Prupe.1G396100 Prupe.1G399300 Prupe.1G400900 Prupe.1G409300 Prupe.1G413100 Prupe.1G419700 Prupe.1G433500 Prupe.1G436000 Prupe.1G436500 Prupe.1G439700
Prupe.1G441500 Prupe.1G449800 Prupe.1G450800 Prupe.1G473700 Prupe.1G481500 Prupe.1G484300 Prupe.1G484900 Prupe.1G511200 Prupe.1G525300 Prupe.1G558700 Prupe.2G006100 Prupe.2G007300 Prupe.2G011700 Prupe.2G013500 Prupe.2G023200 Prupe.2G041700 Prupe.2G044100 Prupe.2G048200 Prupe.2G049700 Prupe.2G049800 Prupe.2G064800 Prupe.2G067800 Prupe.2G084800 Prupe.2G094400 Prupe.2G095400
Prupe.2G097000 Prupe.2G097700 Prupe.2G097800 Prupe.2G102800 Prupe.2G118800 Prupe.2G120000 Prupe.2G126100 Prupe.2G128200 Prupe.2G131400 Prupe.2G131500 Prupe.2G135000 Prupe.2G135100 Prupe.2G148100 Prupe.2G158300 Prupe.2G163000 Prupe.2G168700 Prupe.2G210200 Prupe.2G210500 Prupe.2G216300 Prupe.2G222800 Prupe.2G246700 Prupe.2G252100 Prupe.2G264200 Prupe.2G271800 Prupe.2G276500
Prupe.2G277100 Prupe.2G284300 Prupe.2G288900 Prupe.2G295800 Prupe.3G045600 Prupe.3G052500 Prupe.3G058200 Prupe.3G060600 Prupe.3G060800 Prupe.3G068000 Prupe.3G070200 Prupe.3G076300 Prupe.3G080000 Prupe.3G098900 Prupe.3G109900 Prupe.3G111200 Prupe.3G111500 Prupe.3G118700 Prupe.3G119300 Prupe.3G129900 Prupe.3G130600 Prupe.3G140100 Prupe.3G149400 Prupe.3G150700 Prupe.3G152600
Prupe.3G189700 Prupe.3G205600 Prupe.3G212800 Prupe.3G221000 Prupe.3G245800 Prupe.3G245900 Prupe.3G248800 Prupe.3G257500 Prupe.3G265200 Prupe.3G265300 Prupe.3G266800 Prupe.3G298600 Prupe.4G003500 Prupe.4G018100 Prupe.4G027900 Prupe.4G031300 Prupe.4G032000 Prupe.4G034900 Prupe.4G038300 Prupe.4G053500 Prupe.4G056900 Prupe.4G067000 Prupe.4G069300 Prupe.4G070600 Prupe.4G079300
Prupe.4G084700 Prupe.4G084800 Prupe.4G134900 Prupe.4G144800 Prupe.4G153600 Prupe.4G158800 Prupe.4G162400 Prupe.4G167800 Prupe.4G169600 Prupe.4G174000 Prupe.4G175900 Prupe.4G242800 Prupe.4G262200 Prupe.4G265000 Prupe.4G283100 Prupe.4G289200 Prupe.5G003600 Prupe.5G004900 Prupe.5G016500 Prupe.5G018700 Prupe.5G049100 Prupe.5G055600 Prupe.5G059000 Prupe.5G059400 Prupe.5G064500
Prupe.5G067500 Prupe.5G080800 Prupe.5G096100 Prupe.5G097300 Prupe.5G117200 Prupe.5G134800 Prupe.5G145600 Prupe.5G146300 Prupe.5G153300 Prupe.5G154800 Prupe.5G156400 Prupe.5G159300 Prupe.5G186100 Prupe.5G196200 Prupe.5G207900 Prupe.5G208300 Prupe.5G235600 Prupe.6G001800 Prupe.6G003300 Prupe.6G019200 Prupe.6G027500 Prupe.6G038900 Prupe.6G039800 Prupe.6G054200 Prupe.6G061300
Prupe.6G063200 Prupe.6G072400 Prupe.6G076300 Prupe.6G078500 Prupe.6G081500 Prupe.6G085700 Prupe.6G087400 Prupe.6G094200 Prupe.6G094300 Prupe.6G103700 Prupe.6G121400 Prupe.6G135400 Prupe.6G142400 Prupe.6G155700 Prupe.6G156500 Prupe.6G156600 Prupe.6G181500 Prupe.6G183900 Prupe.6G198000 Prupe.6G223300 Prupe.6G259700 Prupe.6G278600 Prupe.6G279800 Prupe.6G284700 Prupe.6G303800
Prupe.6G325500 Prupe.6G326400 Prupe.6G355200 Prupe.6G360700 Prupe.7G015100 Prupe.7G020300 Prupe.7G027800 Prupe.7G028700 Prupe.7G045000 Prupe.7G059600 Prupe.7G066900 Prupe.7G083400 Prupe.7G087200 Prupe.7G096000 Prupe.7G136900 Prupe.7G146200 Prupe.7G152900 Prupe.7G159900 Prupe.7G160000 Prupe.7G164400 Prupe.7G167500 Prupe.7G173200 Prupe.7G194200 Prupe.7G201500 Prupe.7G230300
Prupe.7G237000 Prupe.7G237400 Prupe.7G238500 Prupe.7G240600 Prupe.7G251700 Prupe.7G259000 Prupe.7G259100 Prupe.7G267000 Prupe.8G013500 Prupe.8G014900 Prupe.8G038600 Prupe.8G051500 Prupe.8G055200 Prupe.8G061300 Prupe.8G064200 Prupe.8G064600 Prupe.8G066100 Prupe.8G071500 Prupe.8G073200 Prupe.8G076700 Prupe.8G083000 Prupe.8G089400 Prupe.8G097400 Prupe.8G098800 Prupe.8G104400
Prupe.8G107900 Prupe.8G127500 Prupe.8G133700 Prupe.8G135300 Prupe.8G136800 Prupe.8G139900 Prupe.8G180800 Prupe.8G186900 Prupe.8G196400 Prupe.8G210600 Prupe.8G210800 Prupe.8G226000 Prupe.8G240700 Prupe.8G240900 Prupe.8G245700 Prupe.8G255100 Prupe.8G264700 Prupe.8G267600 Prupe.I000300 Prupe.I004600 Prupe.I004900

Regulon: Prupe.5G076100 targets
